Pathway: Flagellar assembly - Anoxybacterium hadale
KEGG pathway ahad02040
Organism: Anoxybacterium hadale (Prokaryotes > Bacteria > Clostridia > Anoxybacterium)
Genes are placed on KEGG's reference pathway by orthology. The organism may not use every step.
Only part of this genome's gene assignments is listed here.
Class: Cellular Processes > Cell motility

[Genes]
  flgB (FRZ06_11765): flagellar basal-body rod protein FlgB [K02387]
  flgC (FRZ06_11760): flagellar basal-body rod protein FlgC [K02388]
  flgK (FRZ06_11780): flagellar hook-associated protein 1 [K02396]
  flgL (FRZ06_11785): flagellar hook-associated protein 3 FlgL [K02397]
  flhA (FRZ06_11650): flagellar biosynthesis protein FlhA [K02400]
  flhB (FRZ06_11655): flagellar biosynthesis protein FlhB [K02401]
  fliF (FRZ06_11750): flagellar M-ring protein FliF [K02409]
  fliG (FRZ06_11745): flagellar motor switch protein FliG [K02410]
  fliI (FRZ06_11735): flagellum-specific ATP synthase [K02412; EC 7.4.2.8]
  fliY (FRZ06_11685): flagellar motor switch protein FliN [K02417]
  fliP (FRZ06_11670): flagellar biosynthesis protein FliP [K02419]
  fliQ (FRZ06_11665): flagellar biosynthesis protein FliQ [K02420]
  fliS (FRZ06_11840): flagellar secretion chaperone FliS [K02422]
  rpoD (FRZ06_04105): RNA polymerase primary sigma factor [K03086]
  rpoN (FRZ06_03225): RNA polymerase sigma-54 factor [K03092]
